A KEGG organism pathway
Organism: Nitrobacter vulgaris MLSD-S22
The steps and any description are KEGG's general ones. This genome's genes are matched to them by orthology.
Only part of this genome's gene assignments is listed here.

[Reaction sequence 1]
(1) L-Glutamate => gamma-L-Glutamyl-L-cysteine. ATP + L-Glutamate + L-Cysteine <=> ADP + Orthophosphate + gamma-L-Glutamyl-L-cysteine (R00894, EC 6.3.2.2). Catalysed by glutamate---cysteine ligase: ACS5HD_03480.
(2) gamma-L-Glutamyl-L-cysteine => Glutathione. ATP + gamma-L-Glutamyl-L-cysteine + Glycine <=> ADP + Orthophosphate + Glutathione (R00497, EC 6.3.2.3). Catalysed by glutathione synthase: gshB (ACS5HD_03985).

[Further reactions]
NADPH + Glutathione disulfide => NADP+ + Glutathione. 2 Glutathione + NADP+ <=> Glutathione disulfide + NADPH + H+ (R00115, EC 1.8.1.7). Catalysed by glutathione reductase (NADPH): gor (ACS5HD_11430).
NADP+ => NADPH. 6-Phospho-D-gluconate + NADP+ <=> D-Ribulose 5-phosphate + CO2 + NADPH + H+ (R01528, EC 1.1.1.44). Catalysed by 6-phosphogluconate dehydrogenase: gnd (ACS5HD_19490).
L-Ornithine => Putrescine. L-Ornithine <=> Putrescine + CO2 (R00670, EC 4.1.1.17). Catalysed by ornithine decarboxylase: ACS5HD_09550.

The pathway described above: Glutathione metabolism - Nitrobacter vulgaris MLSD-S22
KEGG pathway nvb00480
Class: Metabolism > Metabolism of other amino acids

[Modules complete in this genome]
Glutathione biosynthesis, glutamate => glutathione (M00118)
